L-threonine biosynthesis in Chrysochromulina tobinii

Class: Amino-acid biosynthesis. Proteins placed by automatic annotation (unreviewed entries).

Sub-pathway: L-threonine from L-aspartate
Step 1 of 5: aspartate kinase (EC 2.7.2.4). Genes: Ctob_012068 (A0A0M0JM68)
  L-aspartate + ATP = 4-phospho-L-aspartate + ADP [RHEA:23776]
Step 1 of 5: aspartate kinase (EC 2.7.2.4); homoserine dehydrogenase (EC 1.1.1.3). Genes: Ctob_009427 (A0A0M0JN18)
  L-aspartate + ATP = 4-phospho-L-aspartate + ADP [RHEA:23776]
  L-homoserine + NADP(+) = L-aspartate 4-semialdehyde + NADPH + H(+) [RHEA:15761]

Not placed at a step:
Other members. Genes: Ctob_012938 (A0A0M0JGK6), Ctob_009013 (A0A0M0JSA7), Ctob_013217 (A0A0M0LR28)
